MapMan bin: Coenzyme metabolism > iron-sulfur cluster assembly machinery > cytosolic CIA system > assembly phase > electron donor complex > component DRE2
Species: Cucumis sativus
Database: MapMan bin assignment (MapMan store resource 536)
Identifier: 7.11.3.1.1.1
Parent bin: Coenzyme metabolism > iron-sulfur cluster assembly machinery > cytosolic CIA system > assembly phase > electron donor complex

Genes assigned to this bin (2):
- csav3_3g031510
- csav3_3g032510
